Organism: Bubo bubo. Proteins placed by automatic annotation (unreviewed entries).

Member: purine-nucleoside phosphorylase (EC 2.4.2.1). Genes: ENSBOBG00000005292.1 (A0A8C0ES22)
  guanosine + phosphate = alpha-D-ribose 1-phosphate + guanine [RHEA:13233]
  inosine + phosphate = alpha-D-ribose 1-phosphate + hypoxanthine [RHEA:27646]
  2'-deoxyinosine + phosphate = 2-deoxy-alpha-D-ribose 1-phosphate + hypoxanthine [RHEA:27750]
  2'-deoxyguanosine + phosphate = 2-deoxy-alpha-D-ribose 1-phosphate + guanine [RHEA:27738]

Pathway: purine nucleoside salvage (purine metabolism) in Bubo bubo.
